# Degradation of flavonoids - Stakelama tenebrarum
KEGG pathway spzr00946
Organism: Stakelama tenebrarum (Prokaryotes > Bacteria > Alphaproteobacteria > Stakelama)
The steps and any description are KEGG's general ones. This genome's genes are matched to them by orthology.
Class: Metabolism > Biosynthesis of other secondary metabolites

[Reactions]
- Daidzin => Daidzein. Daidzin + H2O <=> Daidzein + beta-D-Glucose (R13051, EC 3.2.1.21). Catalysed by beta-glucosidase: G5C33_10750.
- Genistin => Genistein. Genistin + H2O <=> Genistein + beta-D-Glucose (R13052, EC 3.2.1.21). Catalysed by beta-glucosidase: G5C33_10750.
- Isoquercitrin => Quercetin. Isoquercitrin + H2O <=> Quercetin + beta-D-Glucose (R13065, EC 3.2.1.21). Catalysed by beta-glucosidase: G5C33_10750.
- Naringenin 7-O-beta-D-glucoside => Naringenin. Naringenin 7-O-beta-D-glucoside + H2O <=> Naringenin + beta-D-Glucose (R13081, EC 3.2.1.21). Catalysed by beta-glucosidase: G5C33_10750.
